Capsule polysaccharide biosynthesis in Mycobacterium riyadhense

Class: Capsule biogenesis. Proteins placed by automatic annotation (unreviewed entries).

Member: glucose-1-phosphate adenylyltransferase (EC 2.7.7.27). Genes: glgC (AWC22_05425, A0A1X2BA78)
  alpha-D-glucose 1-phosphate + ATP + H(+) = ADP-alpha-D-glucose + diphosphate [RHEA:12120]
